Cysteine and methionine metabolism - Plasmodium adleri
KEGG pathway plag00270
Organism: Plasmodium adleri (Eukaryotes > Protists > Alveolates > Apicomplexans)
Genes are placed on KEGG's reference pathway by orthology. The organism may not use every step.
Class: Metabolism > Amino acid metabolism

[Methionine degradation (module M00035, partly present)]
(1) L-Methionine => S-Adenosyl-L-methionine. Orthophosphate + Diphosphate + S-Adenosyl-L-methionine <=> ATP + L-Methionine + H2O (R00177, EC 2.5.1.6). Catalysed by S-adenosylmethionine synthetase: PADL01_0921200 (39741742).
(2) S-Adenosyl-L-methionine => S-Adenosyl-L-homocysteine. S-Adenosyl-L-methionine + DNA cytosine <=> S-Adenosyl-L-homocysteine + 5-Methylcytosine in DNA (R04858, EC 2.1.1.37). Catalysed by DNA (cytosine-5)-methyltransferase 1: PADL01_0725000 (39741176).
(3) S-Adenosyl-L-homocysteine => L-Homocysteine. S-Adenosyl-L-homocysteine + H2O <=> Adenosine + L-Homocysteine (R00192, EC 3.13.2.1). Catalysed by adenosylhomocysteinase: PADL01_0519900 (39740514).
(4) L-Serine + L-Homocysteine => L-Cystathionine. Reaction R01290. No gene is listed for this step.

[Further reactions]
- S-Adenosylmethioninamine => 5'-Methylthioadenosine. S-Adenosylmethioninamine + Putrescine <=> 5'-Methylthioadenosine + Spermidine (R01920, EC 2.5.1.16). Catalysed by spermidine synthase: PADL01_1127200 (39742517).
- (S)-2-Aminobutanoate => gamma-L-Glutamyl-L-2-aminobutyrate. ATP + L-Glutamate + (S)-2-Aminobutanoate <=> ADP + Orthophosphate + gamma-L-Glutamyl-L-2-aminobutyrate (R10993, EC 6.3.2.2). Catalysed by glutamate---cysteine ligase catalytic subunit: PADL01_0917900 (39741709).
- gamma-L-Glutamyl-L-2-aminobutyrate => Ophthalmate. ATP + gamma-L-Glutamyl-L-2-aminobutyrate + Glycine <=> ADP + Orthophosphate + Ophthalmate (R10994, EC 6.3.2.3). Catalysed by glutathione synthase: PADL01_0511100 (39740426).
- 3-Sulfino-L-alanine => 3-Sulfinylpyruvate. 3-Sulfino-L-alanine + 2-Oxoglutarate <=> 3-Sulfinylpyruvate + L-Glutamate (R02619, EC 2.6.1.1). Catalysed by aspartate aminotransferase, mitochondrial: PADL01_0203300 (39739709).
- L-Cysteine <=> Mercaptopyruvate. L-Cysteine + 2-Oxoglutarate <=> Mercaptopyruvate + L-Glutamate (R00895, EC 2.6.1.3). Catalysed by cysteine transaminase: PADL01_0301500 (39739874), PADL01_0415900 (39740245).
- Mercaptopyruvate => Pyruvate. Mercaptopyruvate + Thioredoxin <=> Hydrogen sulfide + Pyruvate + Thioredoxin disulfide (R03105, EC 2.8.1.2). Catalysed by thiosulfate/3-mercaptopyruvate sulfurtransferase: PADL01_1206800 (39742776).
- L-Cysteine <=> Mercaptopyruvate. L-Cysteine + 2-Oxoglutarate <=> Mercaptopyruvate + Glutamate (R00896, EC 2.6.1.1). Catalysed by aspartate aminotransferase, mitochondrial: PADL01_0203300.
- L-Cysteate <=> 3-Sulfopyruvate. L-Cysteate + 2-Oxoglutarate <=> 3-Sulfopyruvate + L-Glutamate (R02433, EC 2.6.1.1). Catalysed by aspartate aminotransferase, mitochondrial: PADL01_0203300.
